Murein Biosynthesis in Pedosphaera parvula Ellin514
Subsystem of EMBL GEMs Pedosphaera parvula Ellin514, a genome-scale metabolic model of Pedosphaera parvula Ellin514. It holds 11 reactions and 3 genes.
The model file names no subsystems; reactions are grouped by the subsystem or pathway that their identifiers have in BiGG, VMH, KEGG or MetaCyc, so a group may be only a fragment of its pathway.

1. Murein D,D-carboxypeptidase (murein5p3p) (periplasm), EC 3.4.16.4
   H2O + Two linked disacharide pentapeptide and tripeptide murein units (uncrosslinked, middle of chain) -> D-Alanine + Two linked disacharide tetrapeptide and tripeptide murein units (uncrosslinked, middle of chain)  (periplasm)
   Genes: WP_007418527.1

2. Murein polymerizing transglycosylase
   2 Undecaprenyl-diphospho-N-acetylmuramoyl-(N-acetylglucosamine)-L-ala-D-glu-meso-2,6-diaminopimeloyl-D-ala-D-ala [cytosol] -> 2 H+ [cytosol] + 2 Undecaprenyl diphosphate [cytosol] + Two linked disacharide pentapeptide murein units (uncrosslinked, middle of chain) [periplasm]
   Genes: WP_007415615.1

3. Murein crosslinking transpeptidase 1A:(A2pm->D-ala) (periplasm)
   Two linked disacharide pentapeptide murein units (uncrosslinked, middle of chain) -> D-Alanine + Two disacharide linked murein units, pentapeptide crosslinked tetrapeptide (A2pm->D-ala) (middle of chain)  (periplasm)
   Genes: WP_007414762.1

4. Murein D,D-carboxypeptidase (murein5px4p) (periplasm), EC 3.4.16.4
   H2O + Two disacharide linked murein units, pentapeptide crosslinked tetrapeptide (A2pm->D-ala) (middle of chain) -> D-Alanine + Two disacharide linked murein units, tetrapeptide corsslinked tetrapeptide (A2pm->D-ala) (middle of chain)  (periplasm)
   Genes: WP_007418527.1

5. Murein crosslinking transpeptidase 1B:(A2pm->A2pm) (periplasm)
   Two linked disacharide pentapeptide murein units (uncrosslinked, middle of chain) -> D-Alanyl-D-alanine + Two disacharide linked murein units, pentapeptide corsslinked tripeptide (A2pm->A2pm) (middle of chain)  (periplasm)
   Genes: WP_007414762.1

6. Murein L,D-carboxypeptidase (murein5px3p) (periplasm), EC 3.4.17.13
   H2O + Two disacharide linked murein units, pentapeptide corsslinked tripeptide (A2pm->A2pm) (middle of chain) -> D-Alanyl-D-alanine + Two disacharide linked murein units, tripeptide crosslinked tripeptide (A2pm->A2pm) (middle of chain)  (periplasm)

7. Murein D,D-carboxypeptidase (murein5p5p) (periplasm), EC 3.4.16.4
   H2O + Two linked disacharide pentapeptide murein units (uncrosslinked, middle of chain) -> D-Alanine + Two linked disacharide pentapeptide and tetrapeptide murein units (uncrosslinked, middle of chain)  (periplasm)
   Genes: WP_007418527.1

8. Murein D,D-carboxypeptidase (murein5p4p) (periplasm), EC 3.4.16.4
   H2O + Two linked disacharide pentapeptide and tetrapeptide murein units (uncrosslinked, middle of chain) -> D-Alanine + Two linked disacharide tetrapeptide murein units (uncrosslinked, middle of chain)  (periplasm)
   Genes: WP_007418527.1

9. Murein polymerizing transglycosylase 2 (three linked units)
   Undecaprenyl-diphospho-N-acetylmuramoyl-(N-acetylglucosamine)-L-ala-D-glu-meso-2,6-diaminopimeloyl-D-ala-D-ala [cytosol] + Two linked disacharide pentapeptide murein units (uncrosslinked, middle of chain) [periplasm] -> H+ [cytosol] + Undecaprenyl diphosphate [cytosol] + Three linked disacharide pentapeptide murein units (uncrosslinked, middle of chain) [periplasm]

10. Murein crosslinking transpeptidase 1A:(A2pm->D-ala) (periplasm)
   Three linked disacharide pentapeptide murein units (uncrosslinked, middle of chain) -> 2 D-Alanine + Three disacharide linked murein units (pentapeptide crosslinked tetrapeptide (A2pm->D-ala) tetrapeptide corsslinked tetrapeptide (A2pm->D-ala)) (middle of chain)  (periplasm)
   Genes: WP_007414762.1

11. Murein D,D-carboxypeptidase (murein5px4px4p) (periplasm), EC 3.4.16.4
   H2O + Three disacharide linked murein units (pentapeptide crosslinked tetrapeptide (A2pm->D-ala) tetrapeptide corsslinked tetrapeptide (A2pm->D-ala)) (middle of chain) -> D-Alanine + Three disacharide linked murein units (tetrapeptide crosslinked tetrapeptide (A2pm->D-ala) & tetrapeptide corsslinked tetrapeptide (A2pm->D-ala)) (middle of chain)  (periplasm)
   Genes: WP_007418527.1

Genes: WP_007414762.1, WP_007418527.1, WP_007415615.1